One subsystem of AGORA2 Lactobacillus salivarius ERR2221215, a genome-scale metabolic model of Lactobacillus salivarius ERR2221215, version 2.01: 30 reactions and 31 genes.
Reactions are grouped by the subsystem they have in other AGORA2 strains.

- H2O + Salicin 6-phosphate => 2-(Hydroxymethyl)phenol + D-Glucose 6-phosphate in the cytoplasm. 6-phospho-beta-glucosidase (EC 3.2.1.86), encoded by ERR2221215.contigs.RAST.CDS.798 or ERR2221215.contigs.RAST.CDS.1250.
- D-Glucose 6-phosphate <=> beta-D-glucose 6-phosphate in the cytoplasm. alpha-D-Glucose 6-phosphate ketol-isomerase (EC 5.3.1.9), encoded by ERR2221215.contigs.RAST.CDS.1033.
- beta-D-glucose 6-phosphate <=> D-Fructose 6-phosphate in the cytoplasm. beta-D-Glucose 6-phosphate ketol-isomerase (EC 5.3.1.9), encoded by ERR2221215.contigs.RAST.CDS.1033.
- ATP + D-Fructose 6-phosphate => ADP + D-Fructose 1,6-bisphosphate + H+ in the cytoplasm. Phosphofructokinase (EC 2.7.1.11), encoded by ERR2221215.contigs.RAST.CDS.1603.
- D-Fructose 1,6-bisphosphate <=> Dihydroxyacetone phosphate + Glyceraldehyde 3-phosphate in the cytoplasm. Fructose-Bisphosphate Aldolase (EC 4.1.2.13), encoded by ERR2221215.contigs.RAST.CDS.268.
- Dihydroxyacetone phosphate <=> Glyceraldehyde 3-phosphate in the cytoplasm. Triose-Phosphate Isomerase (EC 5.3.1.1), encoded by ERR2221215.contigs.RAST.CDS.1743.
- Glyceraldehyde 3-phosphate + NAD+ + phosphate <=> 3-Phospho-D-glyceroyl phosphate + H+ + NADH in the cytoplasm. Glyceraldehyde-3-Phosphate Dehydrogenase (EC 1.2.1.12, 1.2.1.59), encoded by ERR2221215.contigs.RAST.CDS.1741.
- 3-Phospho-D-glyceroyl phosphate + H2O => 3-Phospho-D-glycerate + H+ + phosphate in the cytoplasm. Acylphosphatase (EC 3.6.1.7), encoded by ERR2221215.contigs.RAST.CDS.974.
- 3-Phospho-D-glycerate + ATP <=> 3-Phospho-D-glyceroyl phosphate + ADP in the cytoplasm. Phosphoglycerate Kinase (EC 2.7.2.3), encoded by ERR2221215.contigs.RAST.CDS.1742.
- D-Glycerate 2-phosphate <=> 3-Phospho-D-glycerate in the cytoplasm. Phosphoglycerate Mutase (EC 5.4.2.1, 5.4.2.11, 5.4.2.12), encoded by ERR2221215.contigs.RAST.CDS.1094 or ERR2221215.contigs.RAST.CDS.1670 or ERR2221215.contigs.RAST.CDS.1107.
- D-Fructose 1,6-bisphosphate + H2O => D-Fructose 6-phosphate + phosphate in the cytoplasm. Fructose-Bisphosphatase (EC 3.1.3.11), encoded by ERR2221215.contigs.RAST.CDS.110.
- D-Glucose 6-phosphate <=> D-Fructose 6-phosphate in the cytoplasm. Glucose-6-Phosphate Isomerase (EC 5.3.1.9), encoded by ERR2221215.contigs.RAST.CDS.1033.
- beta D-Glucose 1-phosphate <=> beta-D-glucose 6-phosphate in the cytoplasm. phosphoglucomutase (EC 5.4.2.2), encoded by ERR2221215.contigs.RAST.CDS.840.
- D-Glucose 1-phosphate <=> D-Glucose 6-phosphate in the cytoplasm. Phosphoglucomutase (EC 5.4.2.2, 5.4.2.5, 5.4.2.8), no gene assigned.
- H2O + Salicin 6-phosphate => 2-(Hydroxymethyl)phenol + beta-D-glucose 6-phosphate in the cytoplasm. Salicin 6 phosphate glucohydrolase (EC 3.2.1.86), encoded by ERR2221215.contigs.RAST.CDS.1250 or ERR2221215.contigs.RAST.CDS.798.
- Arbutin 6-phosphate + H2O => D-Glucose 6-phosphate + Hydroquinone in the cytoplasm. Arbutin 6-phosphate glucohydrolase (EC 3.2.1.86), encoded by ERR2221215.contigs.RAST.CDS.798 or ERR2221215.contigs.RAST.CDS.1250.
- Arbutin 6-phosphate + H2O => beta-D-glucose 6-phosphate + Hydroquinone in the cytoplasm. Arbutin 6-phosphate glucohydrolase (EC 3.2.1.86), encoded by ERR2221215.contigs.RAST.CDS.798 or ERR2221215.contigs.RAST.CDS.1250.
- Ethanol + NAD+ <=> Acetaldehyde + H+ + NADH in the cytoplasm. alcohol dehydrogenase (ethanol) (EC 1.1.1.1, 1.1.1.71), encoded by ERR2221215.contigs.RAST.CDS.513 or ERR2221215.contigs.RAST.CDS.1405 or ERR2221215.contigs.RAST.CDS.387.
- 6-Phospho-beta-D-glucosyl-(1,4)-D-glucose + H2O => D-Glucose 6-phosphate + D-glucose in the cytoplasm. 6-phospho-beta-glucosidase (EC 3.2.1.86), encoded by ERR2221215.contigs.RAST.CDS.1250 or ERR2221215.contigs.RAST.CDS.798.
- beta D-glucose <=> D-glucose in the cytoplasm. aldose 1-epimerase (glucose), reversible (EC 5.1.3.3), encoded by ERR2221215.contigs.RAST.CDS.842 or ERR2221215.contigs.RAST.CDS.1102.
- ATP + D-glucose => ADP + D-Glucose 6-phosphate + H+ in the cytoplasm. Hexokinase (D-Glucose:ATP) (EC 2.7.1.1, 2.7.1.2), encoded by ERR2221215.contigs.RAST.CDS.948.
- D-Glycerate 2-phosphate <=> H2O + Phosphoenolpyruvate in the cytoplasm. Enolase (EC 4.2.1.11), encoded by ERR2221215.contigs.RAST.CDS.1744.
- ADP + H+ + Phosphoenolpyruvate => ATP + Pyruvate in the cytoplasm. Pyruvate Kinase (EC 2.7.1.40), encoded by ERR2221215.contigs.RAST.CDS.1604.
- L-lactate + NAD+ <=> H+ + NADH + Pyruvate in the cytoplasm. L-Lactate Dehydrogenase (EC 1.1.1.27), encoded by ERR2221215.contigs.RAST.CDS.192 or ERR2221215.contigs.RAST.CDS.1453 or ERR2221215.contigs.RAST.CDS.1224.
- ATP + D-Fructose 1-phosphate => ADP + D-Fructose 1,6-bisphosphate + H+ in the cytoplasm. fructose-1-phosphate kinase (EC 2.7.1.56), encoded by ERR2221215.contigs.RAST.CDS.1273 and unknown gene.
- ATP + D-Glucose 1-phosphate + H+ => ADP alpha-D-glucoside(2-) + Diphosphate in the cytoplasm. glucose-1-phosphate adenylyltransferase (EC 2.7.7.27), encoded by ERR2221215.contigs.RAST.CDS.854 and ERR2221215.contigs.RAST.CDS.853.
- ATP + beta D-glucose => ADP + beta-D-glucose 6-phosphate + H+ in the cytoplasm. ATPD-glucose 6-phosphotransferase (EC 2.7.1.1), encoded by ERR2221215.contigs.RAST.CDS.948.
- S-Acetyldihydrolipoamide + CoA <=> Acetyl-CoA + dihydrolipoamide in the cytoplasm. pyruvate dehydrogenase (dihydrolipoamide) reversible (EC 2.3.1.12), encoded by ERR2221215.contigs.RAST.CDS.1264.
- dihydrolipoamide + NAD+ => H+ + lipoamide + NADH in the cytoplasm. pyruvate dehydrogenase (dihydrolipoamide dehydrogenase) (EC 1.8.1.4), encoded by ERR2221215.contigs.RAST.CDS.1265 or ERR2221215.contigs.RAST.CDS.179.
- ATP + D-Tagatose 6-phosphate => ADP + H+ + D-Tagatose 1,6-biphosphate in the cytoplasm. Phosphofructokinase (EC 2.7.1.11), encoded by (ERR2221215.contigs.RAST.CDS.1273 and unknown gene) or ERR2221215.contigs.RAST.CDS.1603.

Genes: ERR2221215.contigs.RAST.CDS.798, ERR2221215.contigs.RAST.CDS.1250, ERR2221215.contigs.RAST.CDS.974, ERR2221215.contigs.RAST.CDS.513, ERR2221215.contigs.RAST.CDS.1405, ERR2221215.contigs.RAST.CDS.387, ERR2221215.contigs.RAST.CDS.1744, ERR2221215.contigs.RAST.CDS.268, ERR2221215.contigs.RAST.CDS.110, ERR2221215.contigs.RAST.CDS.1273, ERR2221215.contigs.RAST.CDS.1033, ERR2221215.contigs.RAST.CDS.842, ERR2221215.contigs.RAST.CDS.1102, ERR2221215.contigs.RAST.CDS.1741, ERR2221215.contigs.RAST.CDS.854, ERR2221215.contigs.RAST.CDS.853, ERR2221215.contigs.RAST.CDS.948, ERR2221215.contigs.RAST.CDS.192, ERR2221215.contigs.RAST.CDS.1453, ERR2221215.contigs.RAST.CDS.1224, ERR2221215.contigs.RAST.CDS.1264, ERR2221215.contigs.RAST.CDS.1265, ERR2221215.contigs.RAST.CDS.179, ERR2221215.contigs.RAST.CDS.1603, ERR2221215.contigs.RAST.CDS.1742, ERR2221215.contigs.RAST.CDS.1094, ERR2221215.contigs.RAST.CDS.1670, ERR2221215.contigs.RAST.CDS.1107, ERR2221215.contigs.RAST.CDS.840, ERR2221215.contigs.RAST.CDS.1604, ERR2221215.contigs.RAST.CDS.1743

Subsystem: Glycolysis/gluconeogenesis